Endocytosis - Rana temporaria (common frog)
KEGG pathway rtem04144
Organism: Rana temporaria (common frog) (Eukaryotes > Animals > Amphibians > Anura)
Projected from a reference pathway through KEGG orthologs, so not all of it need apply to this organism.
Class: Cellular Processes > Transport and catabolism

Interactions and regulation (reference wiring, genes placed by orthology)
  Key: -> activation, -| inhibition, => induced expression, =| repressed expression, --- binding, -+- dissociation, ..> indirect effect, -/- lost interaction, ... state change.
  TGFBR1/TGFBR2 phosphorylates SMAD2/SMAD3
  the complex of SH3KBP1 + SH3GL1 group (SH3GL1, SH3GL3, SH3GL2, SH3GLB1, SH3GLB2) + CBL/CBLB --- EGFR group (EGFR, PDGFRA, FGFR2, FGFR3, FGFR4, IGF1R)
  the complex of EPN1/EPN3/EPN2 + EPS15L1/EPS15 --- EGFR group
  the complex of CLTA group (CLTA, CLTB, CLTC, CLTCL1) + AP2M1 group (AP2M1, 120916531 [AP2A], 120917307 [AP2A], 120926690 [AP2B1]) --- EHD2
  CBL group (CBL, CBLB, NEDD4, NEDD4L, MDM2, TRAF6, RNF41, ITCH, SMURF2, WWP1) ubiquitinates EGFR group
  the complex of LDLRAP1/120935958 [LDLRAP1] + DAB2 --- LDLR
  The complex of GRK1 group (GRK1, GRK7, GRK3, GRK4, GRK6, GRK5, 120933190 [GRK4_5_6]) + ARRB2/120928786 [ARRB] phosphorylates CXCR4/120944238 [CXCR2]
  RHOA/120913910 [RHOA]/120927051 [RHOA] --- IL2RB/IL2RG
  SRC phosphorylates CAV1 group (CAV1, CAV2, CAV3, 120914414 [CAV2], 120913206 [CAV3])
  VPS45 --- RBSN
  RBSN --- EHD1/120946183 [EHD1]
  EHD1/120946183 [EHD1] --- RAB11FIP5/RAB11FIP1/RAB11FIP2
  RAB11FIP5/RAB11FIP1/RAB11FIP2 --- RAB11A
  CHMP5 --- VPS4A/VPS4B
  VPS4A/VPS4B --- VTA1
  CHMP7 --- CHMP4B/CHMP4C
  CHMP4B/CHMP4C --- PDCD6IP
  CHMP1A/120922810 [CHMP1] --- the complex of VPS4A/VPS4B + VTA1; CHMP2A/CHMP2B/120915544 [CHMP2A]
  HGS --- STAM/STAM2
  MVB12B/MVB12A --- PDCD6IP

Genes
  PIP5K1C (120910543): phosphatidylinositol 4-phosphate 5-kinase type-1 gamma isoform X1 [K00889; EC 2.7.1.68]
  PIP5K1A (120920620): phosphatidylinositol 4-phosphate 5-kinase type-1 alpha [K00889; EC 2.7.1.68]
  PIP5K1B (120943556): phosphatidylinositol 4-phosphate 5-kinase type-1 beta isoform X1 [K00889; EC 2.7.1.68]
  GRK1 (120926396): rhodopsin kinase GRK1 [K00909; EC 2.7.11.14]
  GRK7 (120936453): rhodopsin kinase GRK7 [K00909; EC 2.7.11.14]
  GRK3 (120937831): beta-adrenergic receptor kinase 2 isoform X1 [K00910; EC 2.7.11.15]
  PLD2 (120933608): phospholipase D2 isoform X1 [K01115; EC 3.1.4.4]
  PLD1 (120936751): phospholipase D1 [K01115; EC 3.1.4.4]
  DNM1 (120914209): dynamin-1 isoform X1 [K01528; EC 3.6.5.5]
  DNM3 (120945751): dynamin-3 [K01528; EC 3.6.5.5]
  HRAS (120917364): GTPase HRas [K02833]
  TRAF6 (120917068): TNF receptor-associated factor 6 isoform X1 [K03175; EC 2.3.2.27]
  120913507: heat shock 70 kDa protein [K03283]
  HSPA8 (120915681): heat shock cognate 71 kDa protein [K03283]
  120916435: heat shock cognate 71 kDa protein-like [K03283]
  120922623: heat shock 70 kDa protein-like [K03283]
  120928798: heat shock 70 kDa protein-like [K03283]
  120928800: heat shock 70 kDa protein-like [K03283]
  120928801: heat shock 70 kDa protein-like [K03283]
  120928802: heat shock 70 kDa protein-like [K03283]
  120928803: heat shock 70 kDa protein-like [K03283]
  CXCR4 (120944142): C-X-C chemokine receptor type 4 [K04189]
  PARD3 (120940056): partitioning defective 3 homolog isoform X1 [K04237]
  EGFR (120940364): epidermal growth factor receptor [K04361; EC 2.7.10.1]
  PDGFRA (120922903): platelet-derived growth factor receptor alpha isoform X1 [K04363; EC 2.7.10.1]
  TGFBR2 (120940316): TGF-beta receptor type-2 [K04388; EC 2.7.11.30]
  CDC42 (120915621): LOW QUALITY PROTEIN: cell division control protein 42 homolog [K04393]
  120928786: beta-arrestin [K04439]
  ARRB2 (120933445): beta-arrestin-2 isoform X1 [K04439]
  SMAD2 (120926551): mothers against decapentaplegic homolog 2 isoform X1 [K04500]
  120913910: transforming protein RhoA-like [K04513]
  120927051: rho-related GTP-binding protein RhoC [K04513]
  RHOA (120944999): transforming protein RhoA [K04513]
  CLTA (120946948): clathrin light chain A isoform X1 [K04644]
  CLTB (120932179): clathrin light chain B isoform X1 [K04645]
  CLTC (120926765): clathrin heavy chain 1 isoform X1 [K04646]
  CLTCL1 (120936292): clathrin heavy chain 2 isoform X1 [K04646]
  TGFBR1 (120940517): TGF-beta receptor type-1 isoform X1 [K04674; EC 2.7.11.30]
  SMURF2 (120919051): E3 ubiquitin-protein ligase SMURF2 isoform X1 [K04678; EC 2.3.2.26]
  ZFYVE16 (120930399): zinc finger FYVE domain-containing protein 16 isoform X1 [K04679]
  ZFYVE9 (120945916): zinc finger FYVE domain-containing protein 9 isoform X1 [K04679]
  STAM (120939982): signal transducing adaptor molecule [K04705]
  STAM2 (120944108): signal transducing adaptor molecule [K04705]
  CBL (120915208): E3 ubiquitin-protein ligase CBL isoform X1 [K04707; EC 2.3.2.27]
  120944238: C-X-C chemokine receptor type 2-like [K05050]
  IL2RB (120945328): interleukin-2 receptor subunit beta isoform X1 [K05069]
  IL2RG (120921918): cytokine receptor common subunit gamma [K05070]
  IGF1R (120931158): insulin-like growth factor 1 receptor [K05087; EC 2.7.10.1]
  FGFR2 (120947029): fibroblast growth factor receptor 2 isoform X1 [K05093; EC 2.7.10.1]
  FGFR3 (120924362): fibroblast growth factor receptor 3 isoform X1 [K05094; EC 2.7.10.1]
  FGFR4 (120932197): fibroblast growth factor receptor 4 [K05095; EC 2.7.10.1]
  ITCH (120918693): E3 ubiquitin-protein ligase Itchy homolog [K05632; EC 2.3.2.26]
  WWP1 (120941260): NEDD4-like E3 ubiquitin-protein ligase WWP1 isoform X1 [K05633; EC 2.3.2.26]
  SRC (120918772): proto-oncogene tyrosine-protein kinase Src isoform X1 [K05704; EC 2.7.10.2]
  GIT1 (120927714): G protein-coupled receptor kinase interactor 1 [K05737]
  ARPC5 (120945833): actin-related protein 2\/3 complex subunit 5 [K05754]
  ARPC4 (120945141): actin-related protein 2\/3 complex subunit 4 [K05755]
  120931832: actin-related protein 2\/3 complex subunit 3-B [K05756]
  ARPC3 (120933468): actin-related protein 2\/3 complex subunit 3 [K05756]
  ARPC1A (120943649): actin-related protein 2\/3 complex subunit 1A [K05757]
  ARPC1B (120943651): actin-related protein 2\/3 complex subunit 1B [K05757]
  ARPC2 (120944235): actin-related protein 2\/3 complex subunit 2 [K05758]
  PRKCI (120936742): protein kinase C iota type [K06069; EC 2.7.11.13]
  PARD6B (120919479): partitioning defective 6 homolog beta [K06093]
  PARD6G (120940786): partitioning defective 6 homolog gamma [K06093]
  CAV1 (120931874): caveolin-1 isoform X1 [K06278]
  TFRC (120936879): transferrin receptor protein 1 [K06503]
  IGF2R (120937585): cation-independent mannose-6-phosphate receptor [K06564]
  MDM2 (120931987): E3 ubiquitin-protein ligase Mdm2 isoform X1 [K06643; EC 2.3.2.27]
  120914265: BOLA class I histocompatibility antigen, alpha chain BL3-6-like [K06751]
  120914296: class I histocompatibility antigen, F10 alpha chain-like [K06751]
  RAB35 (120937330): Ras-related protein Rab-35 [K07876]
  RAB5A (120940247): Ras-related protein Rab-5A [K07887]
  RAB5B (120929527): Ras-related protein Rab-5B [K07888]
  120943834: Ras-related protein Rab-5B [K07888]
  RAB5C (120918456): Ras-related protein Rab-5C [K07889]
  RAB22A (120918889): Ras-related protein Rab-22 [K07891]
  RAB31 (120940870): Ras-related protein Rab-22 [K07891]
  120913182: Ras-related protein Rab-7A [K07897; EC 3.6.5.2]
  RAB7A (120945095): ras-related protein Rab-7a [K07897; EC 3.6.5.2]
  120913251: ras-related protein Rab-8A [K07901]
  RAB10 (120936098): Ras-related protein Rab-10 [K07903]
  RAB11A (120931113): Ras-related protein Rab-11A [K07904]
  120919604: ADP-ribosylation factor 1-like [K07937]
  ARF3 (120929580): ADP-ribosylation factor 3 [K07938]
  120936614: ADP-ribosylation factor 4 [K07939]
  ARF4 (120945230): ADP-ribosylation factor 4 [K07939]
  120913417: ADP-ribosylation factor 6 [K07941]
  ARF6 (120921066): ADP-ribosylation factor 6 [K07941]
  GRK4 (120924396): G protein-coupled receptor kinase 4 [K08291; EC 2.7.11.16]
  GRK6 (120932212): G protein-coupled receptor kinase 6 [K08291; EC 2.7.11.16]
  120933190: G protein-coupled receptor kinase 5-like [K08291; EC 2.7.11.16]
  GRK5 (120946779): G protein-coupled receptor kinase 5 [K08291; EC 2.7.11.16]
  DNAJC6 (120946057): putative tyrosine-protein phosphatase auxilin isoform X1 [K09526]
  120930396: F-actin-capping protein subunit alpha-2-like [K10364]
  120931870: F-actin-capping protein subunit alpha-2-like [K10364]
  120931871: F-actin-capping protein subunit alpha-2 [K10364]
  CAPZB (120923261): F-actin-capping protein subunit beta isoform X1 [K10365]
  KIF5A (120929460): kinesin heavy chain isoform X1 [K10396; EC 5.6.1.3]
  KIF5B (120940050): kinesin-1 heavy chain [K10396; EC 5.6.1.3]
  KIF5C (120944121): kinesin heavy chain [K10396; EC 5.6.1.3]
  NEDD4 (120931370): E3 ubiquitin-protein ligase NEDD4 isoform X1 [K10591; EC 2.3.2.26]
  SH3GL1 (120911604): endophilin-A [K11247]
  SH3GL3 (120931285): endophilin-A [K11247]
  SH3GL2 (120945750): endophilin-A [K11247]
  SH3GLB1 (120945724): endophilin-B1 isoform X1 [K11248]
  120916531: AP-2 complex subunit alpha [K11824]
  120917307: AP-2 complex subunit alpha [K11824]
  120926690: AP-2 complex subunit beta-1 [K11825]
  AP2M1 (120936932): AP-2 complex subunit mu isoform X1 [K11826]
  USP8 (120931286): ubiquitin carboxyl-terminal hydrolase 8 isoform X1 [K11839; EC 3.4.19.12]
  STAMBP (120933076): STAM-binding protein isoform X1 [K11866; EC 3.4.19.12]
  RNF41 (120929542): E3 ubiquitin-protein ligase NRDP1 [K11981; EC 2.3.2.27]
  HGS (120918931): hepatocyte growth factor-regulated tyrosine kinase substrate [K12182]
  TSG101 (120917017): ESCRT-I complex subunit TSG101 [K12183]
  VPS37A (120922197): ESCRT-I complex subunit VPS37 [K12185]
  VPS37D (120927558): ESCRT-I complex subunit VPS37 [K12185]
  VPS37B (120934507): ESCRT-I complex subunit VPS37 [K12185]
  MVB12B (120913221): ESCRT-I complex subunit MVB12 [K12186]
  MVB12A (120913457): ESCRT-I complex subunit MVB12 [K12186]
  SNF8 (120919438): ESCRT-II complex subunit VPS22 [K12188]
  VPS36 (120929114): ESCRT-II complex subunit VPS36 [K12190]
  CHMP2A (120915542): charged multivesicular body protein 2A [K12191]
  120915544: charged multivesicular body protein 2A [K12191]
  CHMP2B (120927829): charged multivesicular body protein 2B [K12192]
  CHMP4B (120918665): charged multivesicular body protein 4A/B [K12194]
  CHMP6 (120922803): charged multivesicular body protein 6 [K12195]
  120923269: charged multivesicular body protein 6 [K12195]
  VPS4A (120922004): vacuolar protein-sorting-associated protein 4 [K12196]
  VPS4B (120940637): vacuolar protein-sorting-associated protein 4 [K12196]
  CHMP1A (120917980): charged multivesicular body protein 1 [K12197]
  120922810: charged multivesicular body protein 1 [K12197]
  CHMP5 (120940561): charged multivesicular body protein 5 [K12198]
  VTA1 (120937570): vacuolar protein sorting-associated protein VTA1 [K12199]
  PDCD6IP (120926370): programmed cell death 6-interacting protein [K12200]
  EHD2 (120913391): EH domain-containing protein 2 [K12469]
  SH3KBP1 (120927509): SH3 domain-containing kinase-binding protein 1 [K12470]
  EPN1 (120915248): epsin [K12471]
  EPN3 (120918870): epsin [K12471]
  EPN2 (120943235): epsin [K12471]
  EPS15L1 (120909241): epidermal growth factor receptor substrate 15 [K12472]
  EPS15 (120945924): epidermal growth factor receptor substrate 15 [K12472]
  LDLR (120933319): low-density lipoprotein receptor [K12473]
  LDLRAP1 (120926864): low density lipoprotein receptor adapter protein 1 [K12474]
  120935958: low density lipoprotein receptor adapter protein 1 [K12474]
  DAB2 (120927775): disabled homolog 2 [K12475]
  EHD4 (120920773): EH domain-containing protein 4 [K12477]
  EEA1 (120932043): early endosome antigen 1 [K12478]
  VPS45 (120921096): vacuolar protein sorting-associated protein 45 [K12479]
  RABEP1 (120926586): Rab GTPase-binding effector protein 1 [K12480]
  RBSN (120945023): rabenosyn-5 [K12481]
  RUFY1 (120932355): RUN and FYVE domain-containing protein 1/2 [K12482]
  RUFY2 (120947146): RUN and FYVE domain-containing protein 1/2 [K12482]
  EHD1 (120917334): EH domain-containing protein 1 [K12483]
  120946183: EH domain-containing protein 1 [K12483]
  RAB11FIP5 (120924576): Rab11 family-interacting protein 1/2/5 [K12484]
  RAB11FIP1 (120931061): Rab11 family-interacting protein 1/2/5 [K12484]
  RAB11FIP2 (120946790): Rab11 family-interacting protein 1/2/5 [K12484]
  RAB11FIP4 (120919247): Rab11 family-interacting protein 3/4 [K12485]
  SMAP2 (120926840): stromal membrane-associated protein [K12486]
  SMAP1 (120937020): stromal membrane-associated protein [K12486]
  GIT2 (120937950): G protein-coupled receptor kinase interactor 2 [K12487]
  120918803: Arf-GAP with SH3 domain, ANK repeat and PH domain-containing protein [K12488]
  ASAP3 (120927348): Arf-GAP with SH3 domain, ANK repeat and PH domain-containing protein [K12488]
  ASAP2 (120936363): Arf-GAP with SH3 domain, ANK repeat and PH domain-containing protein [K12488]
  ASAP1 (120941532): Arf-GAP with SH3 domain, ANK repeat and PH domain-containing protein [K12488]
  ACAP3 (120915390): Arf-GAP with coiled-coil, ANK repeat and PH domain-containing protein [K12489]
  120923015: Arf-GAP with coiled-coil, ANK repeat and PH domain-containing protein [K12489]
  ACAP2 (120935669): Arf-GAP with coiled-coil, ANK repeat and PH domain-containing protein [K12489]
  ARAP3 (120932503): Arf-GAP with Rho-GAP domain, ANK repeat and PH domain-containing protein 3 [K12490]
  120941766: Arf-GAP with GTPase, ANK repeat and PH domain-containing protein 1/3/4/5/6/9/11 [K12491]
  AGAP1 (120943892): Arf-GAP with GTPase, ANK repeat and PH domain-containing protein 1/3/4/5/6/9/11 [K12491]
  ARFGAP1 (120919453): ADP-ribosylation factor GTPase-activating protein 1 [K12492]
  ARFGAP2 (120917147): ADP-ribosylation factor GTPase-activating protein 2/3 [K12493]
  ARFGAP3 (120932818): ADP-ribosylation factor GTPase-activating protein 2/3 [K12493]
  PSD3 (120914605): PH and SEC7 domain-containing protein [K12494]
  120933038: PH and SEC7 domain-containing protein [K12494]
  PSD (120947217): PH and SEC7 domain-containing protein [K12494]
  IQSEC2 (120914233): IQ motif and SEC7 domain-containing protein [K12495]
  IQSEC3 (120932690): IQ motif and SEC7 domain-containing protein [K12495]
  IQSEC1 (120945295): IQ motif and SEC7 domain-containing protein [K12495]
  120940381: amphiphysin [K12562]
  BIN1 (120944248): amphiphysin [K12562]
  120914414: caveolin-2-like [K12958]
  CAV2 (120931876): caveolin-2 [K12958]
  120913206: caveolin-3-like [K12959]
  CAV3 (120944800): caveolin-3 [K12959]
  NEDD4L (120927121): E3 ubiquitin-protein ligase NEDD4-like isoform X1 [K13305; EC 2.3.2.26]
  120914131: phosphatidylinositol 4-phosphate 5-kinase-like protein 1 [K13712; EC 2.7.1.68]
  PIP5KL1 (120914214): LOW QUALITY PROTEIN: phosphatidylinositol 4-phosphate 5-kinase-like protein 1 [K13712; EC 2.7.1.68]
  CHMP7 (120933153): charged multivesicular body protein 7 [K15053]
  ACTR2 (120937770): actin-related protein 2 isoform X1 [K17260]
  AGAP2 (120929446): arf-GAP with GTPase, ANK repeat and PH domain-containing protein 2 isoform X1 [K17848]
  SNX1 (120931455): sorting nexin-1/2 [K17917]
  SNX2 (120932126): sorting nexin-1/2 [K17917]
  SNX12 (120921908): sorting nexin-3/12 [K17918]
  SNX3 (120937187): sorting nexin-3/12 [K17918]
  SNX6 (120921100): sorting nexin-5/6/32 [K17920]
  SNX5 (120937739): sorting nexin-5/6/32 [K17920]
  ARAP1 (120928781): Arf-GAP with Rho-GAP domain, ANK repeat and PH domain-containing protein 1 [K18439]
  ARAP2 (120924285): Arf-GAP with Rho-GAP domain, ANK repeat and PH domain-containing protein 2 [K18440]
  CYTH2 (120915310): cytohesin [K18441]
  CYTH1 (120918978): cytohesin [K18441]
  CYTH3 (120943484): cytohesin [K18441]
  CYTH4 (120945319): cytohesin [K18441]
  ARFGEF2 (120918954): brefeldin A-inhibited guanine nucleotide-exchange protein [K18442]
  ARFGEF1 (120941098): brefeldin A-inhibited guanine nucleotide-exchange protein [K18442]
  GBF1 (120947221): Golgi-specific brefeldin A-resistance guanine nucleotide exchange factor 1 [K18443]
  WASHC1 (120932689): WASH complex subunit 1 [K18461]
  WASHC2C (120910422): WASH complex subunit 2 [K18462]
  WASHC3 (120932132): WASH complex subunit 3 [K18463]
  WASHC5 (120941519): WASH complex subunit 5 [K18464]
  WASHC4 (120932118): WASH complex subunit 4 [K18465]
  VPS26B (120915665): vacuolar protein sorting-associated protein 26B [K18466]
  VPS26A (120947150): vacuolar protein sorting-associated protein 26A [K18466]
  120927030: vacuolar protein sorting-associated protein 29 [K18467]
  VPS29 (120933433): vacuolar protein sorting-associated protein 29 isoform X1 [K18467]
  VPS35 (120917879): vacuolar protein sorting-associated protein 35 [K18468]
  PRKCZ (120915416): protein kinase C zeta type isoform X1 [K18952; EC 2.7.11.13]
  SPART (120929149): spartin [K19366]
  SPG21 (120931136): maspardin [K19367]
  ZFYVE27 (120946658): protrudin [K19368]
  120919314: WAS/WASL-interacting protein [K19475]
  WIPF3 (120940225): WAS/WASL-interacting protein [K19475]
  WIPF1 (120943994): WAS/WASL-interacting protein [K19475]
  IST1 (120917925): vacuolar protein sorting-associated protein IST1 [K19476]
  SH3GLB2 (120914166): endophilin-B2 [K21269]
  CBLB (120926561): E3 ubiquitin-protein ligase CBL-B isoform X1 [K22517; EC 2.3.2.27]
  DNM2 (120933309): dynamin-2 isoform X1 [K23484; EC 3.6.5.5]
  SMAD3 (120931101): mothers against decapentaplegic homolog 3 [K23605]
  WASL (120931838): neural Wiskott-Aldrich syndrome protein isoform X1 [K23612]
  CHMP4C (120941207): charged multivesicular body protein 4C [K24782]
